Gut microbiome atlas model msp_0064: Transport
Organism: unclassified Bacteroidales [Alistipes] sp. CAG:435 (metagenomic species pangenome msp_0064)
166 reactions.
The model file names no subsystems; reactions are grouped by the subsystem or pathway that their identifiers have in BiGG, VMH, KEGG or MetaCyc, so a group may be only a fragment of its pathway.

reaction | equation | compartment | EC | gene rule | PMID
rxn13687: cytochrome-c peroxidase | 2 Cytochrome c2+ [cytosol] + 2 H+ [extracellular] + H2O2 [extracellular] → 2 Cytochrome c3+ [cytosol] + 2 H2O [extracellular] | several | 1.11.1.5 | - | -
rxn13688: cytochrome-c oxidase (2 protons translocated) | 0.5 O2 [cytosol] + 4 H+ [cytosol] + 2 Cytochrome c2+ [cytosol] → H2O [cytosol] + 2 Cytochrome c3+ [cytosol] + 2 H+ [extracellularC] | several | 1.9.3.1 | - | -
t_Cl | Cl- [boundary] ⇌ Cl- [cytosol] | several | - | - | -
t_Sulfate | Sulfate [boundary] ⇌ Sulfate [cytosol] | several | - | - | -
t_Cu2+ | Cu2+ [boundary] ⇌ Cu2+ [cytosol] | several | - | - | -
t_Mg | Mg [boundary] ⇌ Mg [cytosol] | several | - | - | -
t_Ca2+ | Ca2+ [boundary] ⇌ Ca2+ [cytosol] | several | - | - | -
t_NH3 | NH3 [boundary] ⇌ NH3 [cytosol] | several | - | - | -
t_H2O | H2O [boundary] ⇌ H2O [cytosol] | several | - | - | -
t_Biomass | Biomass [boundary] ⇌ Biomass [cytosol] | several | - | - | -
t_Butyrate | Butyrate [boundary] ⇌ Butyrate [cytosol] | several | - | - | -
t_D-Lactate | D-Lactate [boundary] ⇌ D-Lactate [cytosol] | several | - | - | -
t_Ethanol | Ethanol [boundary] ⇌ Ethanol [cytosol] | several | - | - | -
t_Formate | Formate [boundary] ⇌ Formate [cytosol] | several | - | - | -
t_H2 | H2 [boundary] ⇌ H2 [cytosol] | several | - | - | -
t_L-Lactate | L-Lactate [boundary] ⇌ L-Lactate [cytosol] | several | - | - | -
t_Nitrite | Nitrite [boundary] ⇌ Nitrite [cytosol] | several | - | - | -
t_Phosphate | Phosphate [boundary] ⇌ Phosphate [cytosol] | several | - | - | -
t_Propionate | Propionate [boundary] ⇌ Propionate [cytosol] | several | - | - | -
t_O2 | O2 [boundary] ⇌ O2 [cytosol] | several | - | - | -
t_D-Glucose | D-Glucose [boundary] ⇌ D-Glucose [cytosol] | several | - | - | -
t_CO2 | CO2 [boundary] ⇌ CO2 [cytosol] | several | - | - | -
t_Acetate | Acetate [boundary] ⇌ Acetate [cytosol] | several | - | - | -
t_Succinate | Succinate [boundary] ⇌ Succinate [cytosol] | several | - | - | -
t_(S,S)-2,3-Butanediol | (S,S)-2,3-Butanediol [boundary] ⇌ (S,S)-2,3-Butanediol [cytosol] | several | - | - | -
t_BDOH | BDOH [boundary] ⇌ BDOH [cytosol] | several | - | - | -
t_H2S | H2S [boundary] ⇌ H2S [cytosol] | several | - | - | -
t_Fe2 | Fe2+ [boundary] ⇌ Fe2+ [cytosol] | several | - | - | -
t_fe3 | fe3 [boundary] ⇌ fe3 [cytosol] | several | - | - | -
t_Acetaldehyde | Acetaldehyde [boundary] ⇌ Acetaldehyde [cytosol] | several | - | - | -
t_Adenosine | Adenosine [boundary] ⇌ Adenosine [cytosol] | several | - | - | -
t_AMP | AMP [boundary] ⇌ AMP [cytosol] | several | - | - | -
t_Amylotriose | Amylotriose [boundary] ⇌ Amylotriose [cytosol] | several | - | - | -
t_BIOT | BIOT [boundary] ⇌ BIOT [cytosol] | several | - | - | -
t_Choline | Choline [boundary] ⇌ Choline [cytosol] | several | - | - | -
t_Cytidine | Cytidine [boundary] ⇌ Cytidine [cytosol] | several | - | - | -
t_Cytosine | Cytosine [boundary] ⇌ Cytosine [cytosol] | several | - | - | -
t_DAlanine | D-Alanine [boundary] ⇌ D-Alanine [cytosol] | several | - | - | -
t_Deoxyadenosine | Deoxyadenosine [boundary] ⇌ Deoxyadenosine [cytosol] | several | - | - | -
t_Deoxycytidine | Deoxycytidine [boundary] ⇌ Deoxycytidine [cytosol] | several | - | - | -
t_Deoxyguanosine | Deoxyguanosine [boundary] ⇌ Deoxyguanosine [cytosol] | several | - | - | -
t_Deoxyinosine | Deoxyinosine [boundary] ⇌ Deoxyinosine [cytosol] | several | - | - | -
t_Deoxyuridine | Deoxyuridine [boundary] ⇌ Deoxyuridine [cytosol] | several | - | - | -
t_DRibose | D-Ribose [boundary] ⇌ D-Ribose [cytosol] | several | - | - | -
t_DSerine | D-Serine [boundary] ⇌ D-Serine [cytosol] | several | - | - | -
t_GLUM | GLUM [boundary] ⇌ GLUM [cytosol] | several | - | - | -
t_Glycerol | Glycerol [boundary] ⇌ Glycerol [cytosol] | several | - | - | -
t_GSH | GSH [boundary] ⇌ GSH [cytosol] | several | - | - | -
t_Guanine | Guanine [boundary] ⇌ Guanine [cytosol] | several | - | - | -
t_H2S2O3 | H2S2O3 [boundary] ⇌ H2S2O3 [cytosol] | several | - | - | -
t_Heme | Heme [boundary] ⇌ Heme [cytosol] | several | - | - | -
t_Homocysteine | Homocysteine [boundary] ⇌ Homocysteine [cytosol] | several | - | - | -
t_HYXN | HYXN [boundary] ⇌ HYXN [cytosol] | several | - | - | -
t_Inosine | Inosine [boundary] ⇌ Inosine [cytosol] | several | - | - | -
t_LACT | LACT [boundary] ⇌ LACT [cytosol] | several | - | - | -
t_LAlanine | L-Alanine [boundary] ⇌ L-Alanine [cytosol] | several | - | - | -
t_LArabinose | L-Arabinose [boundary] ⇌ L-Arabinose [cytosol] | several | - | - | -
t_LArginine | L-Arginine [boundary] ⇌ L-Arginine [cytosol] | several | - | - | -
t_LAsparagine | L-Asparagine [boundary] ⇌ L-Asparagine [cytosol] | several | - | - | -
t_LAspartate | L-Aspartate [boundary] ⇌ L-Aspartate [cytosol] | several | - | - | -
t_LCysteine | L-Cysteine [boundary] ⇌ L-Cysteine [cytosol] | several | - | - | -
t_LGlutamate | L-Glutamate [boundary] ⇌ L-Glutamate [cytosol] | several | - | - | -
t_LGlutamine | L-Glutamine [boundary] ⇌ L-Glutamine [cytosol] | several | - | - | -
t_LHistidine | L-Histidine [boundary] ⇌ L-Histidine [cytosol] | several | - | - | -
t_LInositol | L-Inositol [boundary] ⇌ L-Inositol [cytosol] | several | - | - | -
t_LIsoleucine | L-Isoleucine [boundary] ⇌ L-Isoleucine [cytosol] | several | - | - | -
t_LLeucine | L-Leucine [boundary] ⇌ L-Leucine [cytosol] | several | - | - | -
t_LLysine | L-Lysine [boundary] ⇌ L-Lysine [cytosol] | several | - | - | -
t_LMethionine | L-Methionine [boundary] ⇌ L-Methionine [cytosol] | several | - | - | -
t_LPhenylalanine | L-Phenylalanine [boundary] ⇌ L-Phenylalanine [cytosol] | several | - | - | -
t_LThreonine | L-Threonine [boundary] ⇌ L-Threonine [cytosol] | several | - | - | -
t_LTryptophan | L-Tryptophan [boundary] ⇌ L-Tryptophan [cytosol] | several | - | - | -
t_LTyrosine | L-Tyrosine [boundary] ⇌ L-Tyrosine [cytosol] | several | - | - | -
t_LValine | L-Valine [boundary] ⇌ L-Valine [cytosol] | several | - | - | -
t_Maltose | Maltose [boundary] ⇌ Maltose [cytosol] | several | - | - | -
t_Niacin | Niacin [boundary] ⇌ Niacin [cytosol] | several | - | - | -
t_Ornithine | Ornithine [boundary] ⇌ Ornithine [cytosol] | several | - | - | -
t_PPi | PPi [boundary] ⇌ PPi [cytosol] | several | - | - | -
t_Pyridoxol | Pyridoxol [boundary] ⇌ Pyridoxol [cytosol] | several | - | - | -
t_XAN | XAN [boundary] ⇌ XAN [cytosol] | several | - | - | -
t_1,3Propanediol | 1,3-Propanediol [boundary] ⇌ 1,3-Propanediol [cytosol] | several | - | - | -
t_5Deoxyadenosine | 5'-Deoxyadenosine [boundary] ⇌ 5'-Deoxyadenosine [cytosol] | several | - | - | -
t_Acetoacetate | Acetoacetate [boundary] ⇌ Acetoacetate [cytosol] | several | - | - | -
t_Calomide | Calomide [boundary] ⇌ Calomide [cytosol] | several | - | - | -
t_Carnosine | Carnosine [boundary] ⇌ Carnosine [cytosol] | several | - | - | -
t_Citrate | Citrate [boundary] ⇌ Citrate [cytosol] | several | - | - | -
t_CysGly | Cys-Gly [boundary] ⇌ Cys-Gly [cytosol] | several | - | - | -
t_Dulcose | Dulcose [boundary] ⇌ Dulcose [cytosol] | several | - | - | -
t_Glycine | Glycine [boundary] ⇌ Glycine [cytosol] | several | - | - | -
t_Glycolaldehyde | Glycolaldehyde [boundary] ⇌ Glycolaldehyde [cytosol] | several | - | - | -
t_LProline | L-Proline [boundary] ⇌ L-Proline [cytosol] | several | - | - | -
t_Maltohexaose | Maltohexaose [boundary] ⇌ Maltohexaose [cytosol] | several | - | - | -
t_Methanol | Methanol [boundary] ⇌ Methanol [cytosol] | several | - | - | -
t_NAcetylDglucosamine | N-Acetyl-D-glucosamine [boundary] ⇌ N-Acetyl-D-glucosamine [cytosol] | several | - | - | -
t_Putrescine | Putrescine [boundary] ⇌ Putrescine [cytosol] | several | - | - | -
t_Pyridoxal | Pyridoxal [boundary] ⇌ Pyridoxal [cytosol] | several | - | - | -
t_Riboflavin | Riboflavin [boundary] ⇌ Riboflavin [cytosol] | several | - | - | -
t_Sorbitol | Sorbitol [boundary] ⇌ Sorbitol [cytosol] | several | - | - | -
t_Spermidine | Spermidine [boundary] ⇌ Spermidine [cytosol] | several | - | - | -
t_Sucrose | Sucrose [boundary] ⇌ Sucrose [cytosol] | several | - | - | -
t_Taurine | Taurine [boundary] ⇌ Taurine [cytosol] | several | - | - | -
t_Thiamin | Thiamin [boundary] ⇌ Thiamin [cytosol] | several | - | - | -
t_Thyminose | Thyminose [boundary] ⇌ Thyminose [cytosol] | several | - | - | -
t_TRHL | TRHL [boundary] ⇌ TRHL [cytosol] | several | - | - | -
t_Uracil | Uracil [boundary] ⇌ Uracil [cytosol] | several | - | - | -
t_Uridine | Uridine [boundary] ⇌ Uridine [cytosol] | several | - | - | -
t_Mn2+ | Mn2+ [boundary] ⇌ Mn2+ [cytosol] | several | - | - | -
t_Formaldehyde | Formaldehyde [boundary] ⇌ Formaldehyde [cytosol] | several | - | - | -
t_Fumarate | Fumarate [boundary] ⇌ Fumarate [cytosol] | several | - | - | -
t_Oxidized glutathione | Oxidized glutathione [boundary] ⇌ Oxidized glutathione [cytosol] | several | - | - | -
t_Adenine | Adenine [boundary] ⇌ Adenine [cytosol] | several | - | - | -
t_Nicotinamide | Nicotinamide [boundary] ⇌ Nicotinamide [cytosol] | several | - | - | -
t_4-Hydroxybenzoate | 4-Hydroxybenzoate [boundary] ⇌ 4-Hydroxybenzoate [cytosol] | several | - | - | -
t_Co2+ | Co2+ [boundary] ⇌ Co2+ [cytosol] | several | - | - | -
t_D-Arabinose | D-Arabinose [boundary] ⇌ D-Arabinose [cytosol] | several | - | - | -
t_D-Glutamate | D-Glutamate [boundary] ⇌ D-Glutamate [cytosol] | several | - | - | -
t_Chorismate | Chorismate [boundary] ⇌ Chorismate [cytosol] | several | - | - | -
t_Folate | Folate [boundary] ⇌ Folate [cytosol] | several | - | - | -
t_N-Acetyl-D-mannosamine | N-Acetyl-D-mannosamine [boundary] ⇌ N-Acetyl-D-mannosamine [cytosol] | several | - | - | -
t_Siroheme | Siroheme [boundary] ⇌ Siroheme [cytosol] | several | - | - | -
t_Selenate | Selenate [boundary] ⇌ Selenate [cytosol] | several | - | - | -
t_Menaquinone 7 | Menaquinone 7 [boundary] ⇌ Menaquinone 7 [cytosol] | several | - | - | -
rxn13727: NADH dehydrogenase (menaquinone-7 & 4 protons) | NADH [cytosol] + 5 H+ [cytosol] + Menaquinone 7 [cytosol] → NAD [cytosol] + mql7 [cytosol] + 4 H+ [extracellularC] | several | 1.6.5.3 | - | -
rxn12665: NADH dehydrogenase (Menaquinone 7 & 2 protons) | NADH [cytosol] + 3 H+ [cytosol] + Menaquinone 7 [cytosol] → NAD [cytosol] + mql7 [cytosol] + 2 H+ [extracellularC] | several | - | - | -
t_2-Demethylmenaquinone 8 | 2-Demethylmenaquinone 8 [boundary] ⇌ 2-Demethylmenaquinone 8 [cytosol] | several | - | - | -
rxn08974: NADH dehydrogenase (demethylmenaquinone-8 & 3 protons) (periplasm) | NADH [cytosol] + 2-Demethylmenaquinone 8 [cytosol] + H+ [extracellularC] → NAD [cytosol] + 2-Demethylmenaquinol 8 [cytosol] | several | 1.6.5.3 | - | -
rxn10124: NADH dehydrogenase (demethylmenaquinone-8 & 2.8 protons) | NADH [cytosol] + 3.8 H+ [cytosol] + 2-Demethylmenaquinone 8 [cytosol] → NAD [cytosol] + 2-Demethylmenaquinol 8 [cytosol] + 2.8 H+ [extracellularC] | several | 1.6.5.3 | - | -
t_Menaquinone 8 | Menaquinone 8 [boundary] ⇌ Menaquinone 8 [cytosol] | several | - | - | -
rxn08973: NADH dehydrogenase (menaquinone-8 & 3 protons) (periplasm) | NADH [cytosol] + 4 H+ [cytosol] + Menaquinone 8 [cytosol] → NAD [cytosol] + Menaquinol 8 [cytosol] + 3 H+ [extracellularC] | several | 1.6.5.3 | - | -
rxn10123: NADH dehydrogenase (menaquinone-8 & 2 protons) | NADH [cytosol] + 3 H+ [cytosol] + Menaquinone 8 [cytosol] → NAD [cytosol] + Menaquinol 8 [cytosol] + 2 H+ [extracellularC] | several | 1.6.5.3 | - | -
t_Ubiquinone-8 | Ubiquinone-8 [boundary] ⇌ Ubiquinone-8 [cytosol] | several | - | - | -
t_2-Oxobutyrate | 2-Oxobutyrate [boundary] ⇌ 2-Oxobutyrate [cytosol] | several | - | - | -
t_3MOP | 3MOP [boundary] ⇌ 3MOP [cytosol] | several | - | - | -
t_ABEE | ABEE [boundary] ⇌ ABEE [cytosol] | several | - | - | -
t_Neu5Ac | Neu5Ac [boundary] ⇌ Neu5Ac [cytosol] | several | - | - | -
t_Glycerol-3-phosphate | Glycerol-3-phosphate [boundary] ⇌ Glycerol-3-phosphate [cytosol] | several | - | - | -
t_H+ | H+ [boundary] ⇌ H+ [cytosol] | several | - | - | -
t_indol | indol [boundary] ⇌ indol [cytosol] | several | - | - | -
t_Nicotinamide ribonucleotide | Nicotinamide ribonucleotide [boundary] ⇌ Nicotinamide ribonucleotide [cytosol] | several | - | - | -
t_PAN | PAN [boundary] ⇌ PAN [cytosol] | several | - | - | -
t_Pyridoxal phosphate | Pyridoxal phosphate [boundary] ⇌ Pyridoxal phosphate [cytosol] | several | - | - | -
t_Zn2+ | Zn2+ [boundary] ⇌ Zn2+ [cytosol] | several | - | - | -
t_1,2-Diacyl-sn-glycerol dioctadecanoyl | 1,2-Diacyl-sn-glycerol dioctadecanoyl [boundary] ⇌ 1,2-Diacyl-sn-glycerol dioctadecanoyl [cytosol] | several | - | - | -
t_meso-2,6-Diaminopimelate | meso-2,6-Diaminopimelate [boundary] ⇌ meso-2,6-Diaminopimelate [cytosol] | several | - | - | -
t_L-Serine | L-Serine [boundary] ⇌ L-Serine [cytosol] | several | - | - | -
t_D-Fructose | D-Fructose [boundary] ⇌ D-Fructose [cytosol] | several | - | - | -
t_D-Mannose | D-Mannose [boundary] ⇌ D-Mannose [cytosol] | several | - | - | -
t_Cholesterol | Cholesterol [boundary] ⇌ Cholesterol [cytosol] | several | - | - | -
t_L-Rhamnose | L-Rhamnose [boundary] ⇌ L-Rhamnose [cytosol] | several | - | - | -
t_beta D-Galactose | beta D-Galactose [boundary] ⇌ beta D-Galactose [cytosol] | several | - | - | -
t_L-Fucose | L-Fucose [boundary] ⇌ L-Fucose [cytosol] | several | - | - | -
t_Arabinan | Arabinan [boundary] ⇌ Arabinan [cytosol] | several | - | - | -
t_Starch | Starch [boundary] ⇌ Starch [cytosol] | several | - | - | -
t_octanoate | octanoate [boundary] ⇌ octanoate [cytosol] | several | - | - | -
t_Melibiose | Melibiose [boundary] ⇌ Melibiose [cytosol] | several | - | - | -
t_Amylose | Amylose [boundary] ⇌ Amylose [cytosol] | several | - | - | -
t_Raffinose_Melitose | Melitose [boundary] ⇌ Melitose [cytosol] | several | - | - | -
t_Isovaleric_acid | Isovaleric acid [boundary] ⇌ Isovaleric acid [cytosol] | several | - | - | -
t_H2O2 | H2O2 [boundary] ⇌ H2O2 [cytosol] | several | - | - | -
t_Nitric_oxide | NO [boundary] ⇌ NO [cytosol] | several | - | - | -
rxn08972: NADH dehydrogenase (ubiquinone-8 & 3 protons) (periplasm) | NADH [cytosol] + 4 H+ [cytosol] + Ubiquinone-8 [cytosol] → NAD [cytosol] + Ubiquinol-8 [cytosol] + 3 H+ [extracellularC] | several | 1.6.5.3 | - | -
rxn06111: NADH:ubiquinone oxidoreductase | QH2 [cytosol] → Q [cytosol] + 2 H+ [extracellularC] | several | 1.6.5.3, 1.6.99.3 | - | -
rxn13726: NADH dehydrogenase (ubiquinone-8 & 4 protons) | NADH [cytosol] + 5 H+ [cytosol] + Ubiquinone-8 [cytosol] → NAD [cytosol] + Ubiquinol-8 [cytosol] + 4 H+ [extracellularC] | several | 1.6.5.3 | - | -
rxn13729: NADH dehydrogenase (methylmenaquinone-7 & 4 protons) | NADH [cytosol] + 5 H+ [cytosol] + methylmenaquinone 7 [cytosol] → NAD [cytosol] + methymenaquinol 7 [cytosol] + 4 H+ [extracellularC] | several | 1.6.5.3 | - | -
rxn10122: NADH dehydrogenase (ubiquinone-8 & 3.5 protons) | NADH [cytosol] + 4.5 H+ [cytosol] + Ubiquinone-8 [cytosol] → NAD [cytosol] + Ubiquinol-8 [cytosol] + 3.5 H+ [extracellularC] | several | 1.6.5.3 | - | -
t_Sulfite | Sulfite [boundary] ⇌ Sulfite [cytosol] | several | - | - | -